# Protein biosynthesis > organelle machinery > plastidial ribosome > large ribosomal subunit proteome

Organism: Anthoceros agrestis
Source: MapMan bin assignment (PLAZA 5.0)

Protein biosynthesis > organelle machinery > plastidial ribosome > large ribosomal subunit proteome > component psRPL1 (1):
AagrBONN_evm.TU.Sc2ySwM_228.5151

Protein biosynthesis > organelle machinery > plastidial ribosome > large ribosomal subunit proteome > component psRPL15 (1):
- AagrBONN_evm.TU.Sc2ySwM_228.2844

Protein biosynthesis > organelle machinery > plastidial ribosome > large ribosomal subunit proteome > component psRPL17 (1):
- AagrBONN_evm.TU.Sc2ySwM_344.2475

Protein biosynthesis > organelle machinery > plastidial ribosome > large ribosomal subunit proteome > component psRPL18 (1):
- AagrBONN_evm.TU.Sc2ySwM_368.2340

Protein biosynthesis > organelle machinery > plastidial ribosome > large ribosomal subunit proteome > component psRPL19 (1):
AagrBONN_evm.TU.Sc2ySwM_368.1767

Protein biosynthesis > organelle machinery > plastidial ribosome > large ribosomal subunit proteome > component psRPL27 (2):
- AagrBONN_evm.TU.Sc2ySwM_368.1099
- AagrBONN_evm.TU.Sc2ySwM_362.2457

Protein biosynthesis > organelle machinery > plastidial ribosome > large ribosomal subunit proteome > component psRPL28 (1):
- AagrBONN_evm.TU.Sc2ySwM_228.3795

Protein biosynthesis > organelle machinery > plastidial ribosome > large ribosomal subunit proteome > component psRPL29 (1):
AagrBONN_evm.TU.Sc2ySwM_117.2528

Protein biosynthesis > organelle machinery > plastidial ribosome > large ribosomal subunit proteome > component psRPL31 (1):
AagrBONN_evm.TU.Sc2ySwM_368.2624

Protein biosynthesis > organelle machinery > plastidial ribosome > large ribosomal subunit proteome > component psRPL34 (1):
AagrBONN_evm.TU.Sc2ySwM_117.1983

Protein biosynthesis > organelle machinery > plastidial ribosome > large ribosomal subunit proteome > component psRPL3 (1):
AagrBONN_evm.TU.Sc2ySwM_228.763

Protein biosynthesis > organelle machinery > plastidial ribosome > large ribosomal subunit proteome > component psRPL4 (1):
AagrBONN_evm.TU.Sc2ySwM_344.3555

Protein biosynthesis > organelle machinery > plastidial ribosome > large ribosomal subunit proteome > component psRPL5 (1):
- AagrBONN_evm.TU.Sc2ySwM_228.1445

Protein biosynthesis > organelle machinery > plastidial ribosome > large ribosomal subunit proteome > component psRPL6 (1):
- AagrBONN_evm.TU.Sc2ySwM_368.1692

Protein biosynthesis > organelle machinery > plastidial ribosome > large ribosomal subunit proteome > component psRPL9 (1):
- AagrBONN_evm.TU.Sc2ySwM_362.2261

Protein biosynthesis > organelle machinery > plastidial ribosome > large ribosomal subunit proteome > component psRPL10 or mtRPL10 (1):
- AagrBONN_evm.TU.Sc2ySwM_228.2422

Protein biosynthesis > organelle machinery > plastidial ribosome > large ribosomal subunit proteome > component psRPL11 (1):
AagrBONN_evm.TU.Sc2ySwM_117.2484

Identifier: 17.7.2.1
Parent bin: Protein biosynthesis > organelle machinery > plastidial ribosome
Child terms with annotated genes: Protein biosynthesis > organelle machinery > plastidial ribosome > large ribosomal subunit proteome > component psRPL1 (1); Protein biosynthesis > organelle machinery > plastidial ribosome > large ribosomal subunit proteome > component psRPL15 (1); Protein biosynthesis > organelle machinery > plastidial ribosome > large ribosomal subunit proteome > component psRPL17 (1); Protein biosynthesis > organelle machinery > plastidial ribosome > large ribosomal subunit proteome > component psRPL18 (1); Protein biosynthesis > organelle machinery > plastidial ribosome > large ribosomal subunit proteome > component psRPL19 (1); Protein biosynthesis > organelle machinery > plastidial ribosome > large ribosomal subunit proteome > component psRPL27 (2); Protein biosynthesis > organelle machinery > plastidial ribosome > large ribosomal subunit proteome > component psRPL28 (1); Protein biosynthesis > organelle machinery > plastidial ribosome > large ribosomal subunit proteome > component psRPL29 (1); Protein biosynthesis > organelle machinery > plastidial ribosome > large ribosomal subunit proteome > component psRPL31 (1); Protein biosynthesis > organelle machinery > plastidial ribosome > large ribosomal subunit proteome > component psRPL34 (1); Protein biosynthesis > organelle machinery > plastidial ribosome > large ribosomal subunit proteome > component psRPL3 (1); Protein biosynthesis > organelle machinery > plastidial ribosome > large ribosomal subunit proteome > component psRPL4 (1); Protein biosynthesis > organelle machinery > plastidial ribosome > large ribosomal subunit proteome > component psRPL5 (1); Protein biosynthesis > organelle machinery > plastidial ribosome > large ribosomal subunit proteome > component psRPL6 (1); Protein biosynthesis > organelle machinery > plastidial ribosome > large ribosomal subunit proteome > component psRPL9 (1); Protein biosynthesis > organelle machinery > plastidial ribosome > large ribosomal subunit proteome > component psRPL10 or mtRPL10 (1); Protein biosynthesis > organelle machinery > plastidial ribosome > large ribosomal subunit proteome > component psRPL11 (1)
